Purine nucleoside salvage in Trichodelitschia bisporula

Class: Purine metabolism. Proteins placed by automatic annotation (unreviewed entries).

Member: purine-nucleoside phosphorylase (EC 2.4.2.1). Genes: EJ06DRAFT_535711 (A0A6G1I8A7)
  a purine D-ribonucleoside + phosphate = a purine nucleobase + alpha-D-ribose 1-phosphate [RHEA:19805]
